A KEGG organism pathway
Organism: Treponema vincentii (Prokaryotes > Bacteria > Spirochaetota > Treponema)
Genes are placed on KEGG's reference pathway by orthology. The organism may not use every step.

## Genes
* secY (GWP43_12330): preprotein translocase subunit SecY [K03076]
* secE (GWP43_10280): preprotein translocase subunit SecE [K03073]
* secG (GWP43_03090): preprotein translocase subunit SecG [K03075]
* secD (GWP43_02180): protein translocase subunit SecD [K03072]
* secF (GWP43_02185): protein translocase subunit SecF [K03074]
* yajC (GWP43_02175): preprotein translocase subunit YajC [K03210]
* yidC (GWP43_02155): membrane protein insertase YidC [K03217]
* secA (GWP43_01650): preprotein translocase subunit SecA [K03070; EC 7.4.2.8]
* ffh (GWP43_02200): signal recognition particle protein [K03106; EC 3.6.5.4]
* ffs (GWP43_01280): signal recognition particle sRNA small type [K01983]
* ftsY (GWP43_06445): signal recognition particle-docking protein FtsY [K03110]
* lepB (GWP43_00800): signal peptidase I [K03100; EC 3.4.21.89]
* lepB (GWP43_10760): signal peptidase I [K03100; EC 3.4.21.89]
* GWP43_12025: signal peptidase II [K03101; EC 3.4.23.36]

The pathway described above: Protein export - Treponema vincentii
KEGG pathway trz03060
Class: Genetic Information Processing > Folding, sorting and degradation
